EMBL GEMs Thiolapillus brandeum Hiromi 1: Oxidative Phosphorylation
Organism: Thiolapillus brandeum Hiromi 1
12 reactions and 16 genes.
The model file names no subsystems; reactions are grouped by the subsystem or pathway that their identifiers have in BiGG, VMH, KEGG or MetaCyc, so a group may be only a fragment of its pathway.

reaction | equation | compartment | EC | gene rule | PMID
FDH3: Formate Dehydrogenase (menaquinone-8: 2 protons) | Formate [cytosol] + 3 H+ [cytosol] + Menaquinone 8 [cytosol] → CO2 [cytosol] + Menaquinol 8 [cytosol] + 2 H+ [extracellular space] | several | 1.2.2.1 | - | -
LDH_D2: D-lactate dehydrogenase | D-Lactate + Ubiquinone-8 → Pyruvate + Ubiquinol-8 | cytosol | - | WP_041066049.1 | -
NADH10: NADH dehydrogenase (menaquinone-8 & 0 protons) | H+ + Menaquinone 8 + NADH → Menaquinol 8 + NAD+ | cytosol | - | WP_041068773.1 | -
NADPHQR2: NADPH Quinone Reductase (Ubiquinone-8) | H+ + NADPH + Ubiquinone-8 → NADP+ + Ubiquinol-8 | cytosol | - | WP_041064193.1 | -
NADPHQR3: NADPH Quinone Reductase (Menaquinone-8) | H+ + Menaquinone 8 + NADPH → Menaquinol 8 + NADP+ | cytosol | - | WP_041068773.1 | -
NADTRHD: NAD transhydrogenase | NAD+ + NADPH → NADH + NADP+ | cytosol | 1.6.1.3 | WP_041068016.1 or (WP_041067262.1 and WP_041070596.1) | -
NTRIR2x: Nitrite Reductase (NADH) | 5 H+ + 3 NADH + Nitrite → 2 H2O + 3 NAD+ + Ammonium | cytosol | 1.7.1.4 | WP_041068924.1 | -
SUCDi: Succinate dehydrogenase (irreversible) | Ubiquinone-8 + Succinate → Fumarate + Ubiquinol-8 | cytosol | - | WP_041065878.1 and WP_041065884.1 and WP_041065887.1 and WP_052469877.1 | -
TETDHpp2: Tetrathionate Dehydrogenase Demethylmenaquinol 8 periplasm | 2-Demethylmenaquinol 8 [cytosol] + Tetrathionate [periplasm] → 2-Demethylmenaquinone 8 [cytosol] + 2 H+ [periplasm] + 2 Thiosulfate [periplasm] | several | - | - | -
THD2: NAD(P) transhydrogenase | NADH [cytosol] + NADP+ [cytosol] + 2 H+ [extracellular space] → 2 H+ [cytosol] + NAD+ [cytosol] + NADPH [cytosol] | several | 1.6.1.1 | WP_041067262.1 and WP_041070596.1 | -
THD2pp: NAD(P) transhydrogenase (periplasm) | NADH [cytosol] + NADP+ [cytosol] + 2 H+ [periplasm] → 2 H+ [cytosol] + NAD+ [cytosol] + NADPH [cytosol] | several | 1.6.1.1 | WP_041067262.1 and WP_041070596.1 | -
TRDR: Thioredoxin reductase (NADPH) | H+ + NADPH + Oxidized thioredoxin → NADP+ + Reduced thioredoxin | cytosol | 1.8.1.9 | WP_041067056.1 or WP_041070685.1 or WP_052469733.1 or WP_082030675.1 or (WP_041064585.1 and WP_082030675.1) or (WP_041070685.1 and WP_082030675.1) | -

Genes: WP_041066049.1, WP_041068773.1, WP_041064193.1, WP_041068016.1, WP_041067262.1, WP_041070596.1, WP_041068924.1, WP_041065878.1, WP_041065884.1, WP_041065887.1, WP_052469877.1, WP_041067056.1, WP_041070685.1, WP_052469733.1, WP_082030675.1, WP_041064585.1